Fe-Mo cofactor biosynthesis in Methyloceanibacter methanicus

Class: Cofactor biosynthesis. Proteins placed by automatic annotation (unreviewed entries).

Other members. Genes: AUC68_10310 (A0A1E3VWK7), AUC68_10405 (A0A1E3VWK9), AUC68_10410 (A0A1E3VWN0)
